A KEGG organism pathway
Organism: Psychromicrobium lacuslunae (Prokaryotes > Bacteria > Actinomycetota > Psychromicrobium)
Derived from the reference map by orthology, which does not show that the pathway is active here.

Genes
- UM93_06960: exonuclease [K02342; EC 2.7.7.7]
- UM93_08360: DNA polymerase III subunit epsilon [K02342; EC 2.7.7.7]
- UM93_02925: DNA polymerase III subunit alpha [K02337; EC 2.7.7.7]
- UM93_15560: DNA polymerase III subunit gamma/tau [K02343; EC 2.7.7.7]
- UM93_15925: DNA polymerase III subunit delta' [K02341; EC 2.7.7.7]
- UM93_04835: DNA polymerase III subunit delta [K02340; EC 2.7.7.7]
- UM93_13510: DNA polymerase III subunit beta [K02338; EC 2.7.7.7]
- UM93_13730: helicase DnaB [K02314; EC 5.6.2.3]
- UM93_01135: DNA primase [K02316; EC 2.7.7.101]
- UM93_14465: hypothetical protein [K03111]
- UM93_05890: hypothetical protein [K03111]
- UM93_13705: single-stranded DNA-binding protein [K03111]
- UM93_16290: hypothetical protein [K03469; EC 3.1.26.4]
- UM93_06220: ribonuclease HII [K03470; EC 3.1.26.4]
- UM93_03680: DNA polymerase I [K02335; EC 2.7.7.7]

The pathway described above: DNA replication - Psychromicrobium lacuslunae
KEGG pathway ari03030
Class: Genetic Information Processing > Replication and repair
